Glyoxylate Metabolism in Nafulsella turpanensis ZLM 10
Subsystem of EMBL GEMs Nafulsella turpanensis ZLM 10, a genome-scale metabolic model of Nafulsella turpanensis ZLM 10. It holds 3 reactions and 2 genes.
The model file names no subsystems; reactions are grouped by the subsystem or pathway that their identifiers have in BiGG, VMH, KEGG or MetaCyc, so a group may be only a fragment of its pathway.

reaction | equation | compartment | EC | gene rule | PMID
Glycerate kinase | ATP + (R)-Glycerate → 3-Phospho-D-glycerate + ADP + H+ | cytosol | 2.7.1.31 | WP_017732950.1 | -
Glycolate dehydrogenase (NAD) | Glyoxylate + H+ + NADH → Glycolate + NAD+ | cytosol | 1.1.1.79 | WP_017729863.1 | -
Glycolate dehydrogenase (NADP) | Glyoxylate + H+ + NADPH → Glycolate + NADP+ | cytosol | 1.1.1.79 | WP_017729863.1 | -

Genes: WP_017732950.1, WP_017729863.1